Selenocompound metabolism in Lachancea fermentati
Subsystem of ecModel (Yeast-Species-GEMs, ec_Lachancea_fermentati_GEM), a genome-scale metabolic model of Lachancea fermentati. It holds 14 reactions and 15 genes.

- ATP + L-methionine + tRNA(Met) -> AMP + diphosphate + Met-tRNA(Met) in the mitochondrion. methionyl-tRNA synthetase (EC 6.1.1.10), encoded by MSM1 [A0A1G4ME96_LACFM].
- H+ + NADPH + TRX1 disulphide -> NADP(+) + TRX1 in the cytoplasm. thioredoxin reductase (NADPH) (EC 1.8.1.9), encoded by (TRR1 [YDR353W] and TRX2 [A0A1G4M788_LACFM]) or (TRR1 [YDR353W] and TRX1 [YLR043C]) or TRR1 [YDR353W].
- ATP + H+ + sulphate + 1.1384e-05 prot_A0A1G4M6Z8 -> 5'-adenylyl sulfate + diphosphate in the cytoplasm. sulfate adenylyltransferase (No1), encoded by MET3 [A0A1G4M6Z8_LACFM].
- H+ + NADPH + TRX1 disulphide -> pmet_r_1039 in the mitochondrion. thioredoxin reductase (NADPH) (arm), encoded by (TRX3 [A0A1G4M8Y5_LACFM] and TRR2 [A0A1G4MEJ2_LACFM]) or (TRX3 [A0A1G4M8Y5_LACFM] and GLR1 [A0A1G4MIC8_LACFM]).
- pmet_r_1039 [mitochondrion] + 8.3417e-06 prot_A0A1G4M8Y5 [cytoplasm] + 8.3417e-06 prot_A0A1G4MEJ2 [cytoplasm] -> NADP(+) [mitochondrion] + TRX1 [mitochondrion]. thioredoxin reductase (NADPH) (No1), encoded by TRX3 [A0A1G4M8Y5_LACFM] and TRR2 [A0A1G4MEJ2_LACFM].
- pmet_r_1039 [mitochondrion] + 8.3417e-06 prot_A0A1G4M8Y5 [cytoplasm] + 8.3417e-06 prot_A0A1G4MIC8 [cytoplasm] -> NADP(+) [mitochondrion] + TRX1 [mitochondrion]. thioredoxin reductase (NADPH) (No2), encoded by TRX3 [A0A1G4M8Y5_LACFM] and GLR1 [A0A1G4MIC8_LACFM].
- 5-methyltetrahydropteroyltri-L-glutamic acid + L-homocysteine -> L-methionine + tetrahydropteroyltri-L-glutamic acid in the cytoplasm. 5-methyltetrahydropteroyltriglutamate-homocysteine S-methyltransferase (EC 2.1.1.14), encoded by MET6 [A0A1G4M7H4_LACFM].
- ATP + L-methionine + tRNA(Met) -> AMP + diphosphate + Met-tRNA(Met) in the cytoplasm. methionyl-tRNA synthetase (EC 6.1.1.10), encoded by MES1 [A0A1G4MEC3_LACFM].
- H2O + L-cystathionine -> ammonium + L-homocysteine + pyruvate in the cytoplasm. cystathionine b-lyase (EC 4.4.1.8), encoded by STR3 [A0A1G4MB89_LACFM].
- 5-methyltetrahydrofolate + L-homocysteine -> H+ + L-methionine + THF in the cytoplasm. methionine synthase (EC 2.1.1.14), encoded by MET6 [A0A1G4M7H4_LACFM].
- H2O + L-cystathionine -> 2-oxobutanoate + ammonium + L-cysteine in the cytoplasm. cystathionine g-lyase (EC 4.4.1.1), encoded by CYS3 [A0A1G4MC47_LACFM].
- L-cysteine + O-acetyl-L-homoserine -> acetate + H+ + L-cystathionine in the cytoplasm. cystathionine gamma-synthase (EC 2.5.1.48), encoded by STR2 [YJR130C].
- H+ + L-cystathionine + succinate -> L-cysteine + O-succinyl-L-homoserine in the cytoplasm. O-succinylhomoserine lyase (L-cysteine) (reversible) (EC 4.4.1.1), encoded by YLL058W or YML082W [A0A1G4MGL6_LACFM] or CYS3 [A0A1G4MC47_LACFM].
- L-cysteine + O-succinyl-L-homoserine -> H+ + L-cystathionine + succinate in the cytoplasm. O-succinylhomoserine lyase (L-cysteine) (EC 4.4.1.1), encoded by YLL058W or YML082W [A0A1G4MGL6_LACFM] or CYS3 [A0A1G4MC47_LACFM].

Genes: MET6, STR3, CYS3, STR2, MES1, MSM1, YLL058W, YML082W, TRR1, TRX2, TRX1, MET3, TRX3, TRR2, GLR1